Fatty acid biosynthesis in Paralysiella testudinis

Class: Lipid metabolism. Proteins placed by automatic annotation (unreviewed entries).

Member: enoyl-[acyl-carrier-protein] reductase (NADH) (EC 1.3.1.9). Genes: fabI (JQU52_02480, A0A892ZGQ6), fabI (JQU52_13225, A0A892ZIU0)
  a 2,3-saturated acyl-[ACP] + NAD(+) = a (2E)-enoyl-[ACP] + NADH + H(+) [RHEA:10240]
Member: beta-ketoacyl-[acyl-carrier-protein] synthase III (EC 2.3.1.180). Genes: fabH (JQU52_04480, A0A892ZHK3)
  malonyl-[ACP] + acetyl-CoA + H(+) = 3-oxobutanoyl-[ACP] + CO2 + CoA [RHEA:12080]
Member: 3-oxoacyl-[acyl-carrier-protein] reductase (EC 1.1.1.100). Genes: fabG (JQU52_04465, A0A892ZLG4)
  a (3R)-hydroxyacyl-[ACP] + NADP(+) = a 3-oxoacyl-[ACP] + NADPH + H(+) [RHEA:17397]
Member: beta-ketoacyl-[acyl-carrier-protein] synthase I (EC 2.3.1.41); beta-ketoacyl-[acyl-carrier-protein] synthase II (EC 2.3.1.179). Genes: fabF (JQU52_00455, A0A892ZG82)
  a fatty acyl-[ACP] + malonyl-[ACP] + H(+) = a 3-oxoacyl-[ACP] + holo-[ACP] + CO2 [RHEA:22836]
  (9Z)-hexadecenoyl-[ACP] + malonyl-[ACP] + H(+) = 3-oxo-(11Z)-octadecenoyl-[ACP] + holo-[ACP] + CO2 [RHEA:55040]
Other members. Genes: acpP (JQU52_00460, A0A892ZH36), JQU52_01340 (A0A892ZJX0), JQU52_07470 (A0A892ZKN6)
